Minicystis-rosea (paromita98/RECONSTRUCTION-OF-GENOME-SCALE-METABOLIC-MODEL): UDP-N-acetyl-D-glucosamine biosynthesis I
Organism: Minicystis rosea
9 reactions and 4 genes.

reaction | equation | compartment | EC | gene rule | PMID
D-glucose-6-phosphate aldose-ketose-isomerase | D-glucose-6-phosphate ⇌ D-fructose-6-phosphate | cytosol | 5.3.1.9 | NZ_CP016211_1_420588_422153 | -
L-glutamine:D-fructose-6-phosphate isomerase (deaminating) | L-Glutamine + D-fructose-6-phosphate ⇌ L-Glutamate + D-Glucosamine phosphate | cytosol | 2.6.1.16, 5.3.1.19 | NZ_CP016211_1_11291985_11293814 | -
L-glutamine:D-fructose-6-phosphate isomerase (deaminating) | L-Glutamine + 6-O-phosphonato-beta-D-fructofuranose ⇌ L-Glutamate + D-Glucosamine phosphate | cytosol | 2.6.1.16, 5.3.1.19 | NZ_CP016211_1_11291985_11293814 | -
D-Glucosamine 1-phosphate 1,6-phosphomutase | D-Glucosamine1-phosphate ⇌ D-Glucosamine phosphate | cytosol | 5.4.2.10 | NZ_CP016211_1_12449702_12448356 | -
beta-D-Glucose 6-phosphate ketol-isomerase | beta-D-Glucose 6-phosphate ⇌ D-fructose-6-phosphate | cytosol | 5.3.1.9 | NZ_CP016211_1_420588_422153 | -
alpha-D-Glucose 6-phosphate ketol-isomerase | D-glucose-6-phosphate ⇌ beta-D-Glucose 6-phosphate | cytosol | 5.3.1.9 | NZ_CP016211_1_420588_422153 | -
Acetyl-CoA:D-glucosamine-1-phosphate N-acetyltransferase | Acetyl-CoA + D-Glucosamine1-phosphate → H+ + CoA + N-Acetyl-D-glucosamine1-phosphate | cytosol | 2.3.1.157 | NZ_CP016211_1_7338796_7340142 | -
UTP:N-acetyl-alpha-D-glucosamine-1-phosphate uridylyltransferase | UTP + N-Acetyl-D-glucosamine1-phosphate ⇌ PPi + UDP-N-acetylglucosamine | cytosol | 2.7.7.23 | NZ_CP016211_1_7338796_7340142 | -
alpha-D-Glucose 6-phosphate ketol-isomerase | 6-O-phosphonato-alpha-D-glucopyranose ⇌ 6-O-phosphonato-beta-D-fructofuranose | cytosol | 5.3.1.9 | NZ_CP016211_1_420588_422153 | -